A KEGG organism pathway
Organism: Penaeus japonicus (kuruma prawn) (Eukaryotes > Animals > other Arthropods > Crustaceans)
Derived from the reference map by orthology, which does not show that the pathway is active here.

Reactions
  Lactosylceramide => Globotriaosylceramide. UDP-D-galactose + Lactosylceramide <=> UDP + Globotriaosylceramide (R05960, EC 2.4.1.228). Catalysed by lactosylceramide 4-alpha-galactosyltransferase: 122244468, 122255275.
  Globoside => Globotriaosylceramide. H2O + Globoside <=> N-Acetyl-D-galactosamine + Globotriaosylceramide (R05963, EC 3.2.1.52). Catalysed by hexosaminidase: 122245545, 122258913, 122260299, 122260301.
  Globoside => Galactosylgloboside. UDP-D-galactose + Globoside <=> UDP + Galactosylgloboside (R05964, EC 2.4.1.-). Catalysed by beta-1,3-galactosyltransferase 5: 122244329.
  Galactosylgloboside => Globo-H. GDP-L-fucose + Galactosylgloboside <=> GDP + Globo-H (R05968, EC 2.4.1.69). Catalysed by galactoside 2-L-fucosyltransferase 1/2: 122259041, 122264522, 122264523.
  Forssman antigen => Globoside. H2O + Forssman antigen <=> N-Acetyl-D-galactosamine + Globoside (R05966, EC 3.2.1.49). Catalysed by alpha-N-acetylgalactosaminidase: 122251463.
  Globoside => IV4-alpha-Gal-Gb4Cer. UDP-D-galactose + Globoside <=> UDP + IV4-alpha-Gal-Gb4Cer (R11376, EC 2.4.1.228). Catalysed by lactosylceramide 4-alpha-galactosyltransferase: 122244468, 122255275.
  NORint => NOR2 antigen. UDP-D-galactose + NORint <=> UDP + NOR2 antigen (R11377, EC 2.4.1.228). Catalysed by lactosylceramide 4-alpha-galactosyltransferase: 122244468, 122255275.

Name of this pathway: Glycosphingolipid biosynthesis - globo and isoglobo series - Penaeus japonicus (kuruma prawn)
KEGG pathway pja00603
Class: Metabolism > Glycan biosynthesis and metabolism
